Galactose metabolism in Glossina morsitans morsitans

Class: Carbohydrate metabolism. Proteins placed by automatic annotation (unreviewed entries).

Member: aldose 1-epimerase (EC 5.1.3.3). Genes: D3TPX1, GMOY005531 (A0A1B0FNT3), GMOY007617 (A0A1B0G2S3)
  alpha-D-glucose = beta-D-glucose [RHEA:10264]
  alpha-D-galactose = beta-D-galactose [RHEA:28675]
Member: UDP-glucose--hexose-1-phosphate uridylyltransferase (EC 2.7.7.12). Genes: D3TQP9, GMOY010443 (A0A1B0GAV9)
  alpha-D-galactose 1-phosphate + UDP-alpha-D-glucose = alpha-D-glucose 1-phosphate + UDP-alpha-D-galactose [RHEA:13989]
Member: UDP-glucose 4-epimerase (EC 5.1.3.2); UDP-N-acetylglucosamine 4-epimerase (EC 5.1.3.7). Genes: D3TMH4
  UDP-alpha-D-glucose = UDP-alpha-D-galactose [RHEA:22168]
  UDP-N-acetyl-alpha-D-glucosamine = UDP-N-acetyl-alpha-D-galactosamine [RHEA:20517]
Member: aldose 1-epimerase (EC 5.1.3.3). Genes: GMOY002300 (A0A1B0FFA6)
  alpha-D-galactose = beta-D-galactose [RHEA:28675]
Other members. Genes: GMOY001028 (A0A1B0FZ15)
